Solyc08g077110.2 targets
Solanum lycopersicum, PlantRegMap

Method: promoter scan with the factor's binding motif, no further support

Genes with the motif in their promoter (628):
ABCI2, ACS5, AOS3, ASR3, Aucsia-1, Bs4, CAB5, CRF6, CYP97A29, eIF(iso)4E, EIF6, ER24, ER49, ERF-B5, FESOD, FUT13, GA2ox4, GH3-12, GLR1.2, MDHAR, PME3, Solyc00g005070.1, Solyc00g006700.1, Solyc00g008260.1, Solyc00g008690.1,
Solyc00g008910.1, Solyc00g008920.1, Solyc00g009650.1, Solyc00g009660.1, Solyc00g011180.1, Solyc00g012090.1, Solyc00g012800.1, Solyc00g012900.1, Solyc00g022920.1, Solyc00g027140.1, Solyc00g034010.1, Solyc00g041220.1, Solyc00g056180.1, Solyc00g090650.1, Solyc00g092870.1, Solyc00g112820.1, Solyc00g113730.1, Solyc00g125260.1, Solyc00g160780.2, Solyc00g266110.1, Solyc00g322630.1, Solyc01g006640.1, Solyc01g008290.2, Solyc01g008800.1, Solyc01g008830.1,
Solyc01g008970.2, Solyc01g009690.1, Solyc01g010500.1, Solyc01g010540.2, Solyc01g010640.2, Solyc01g011200.2, Solyc01g016650.1, Solyc01g016960.1, Solyc01g017920.1, Solyc01g020480.1, Solyc01g034050.1, Solyc01g056610.1, Solyc01g057120.1, Solyc01g057270.2, Solyc01g057580.1, Solyc01g059760.1, Solyc01g060200.1, Solyc01g060250.2, Solyc01g060430.1, Solyc01g065500.2, Solyc01g065560.2, Solyc01g065940.1, Solyc01g065950.1, Solyc01g066220.1, Solyc01g066240.1,
Solyc01g066730.2, Solyc01g067040.1, Solyc01g068040.1, Solyc01g073980.1, Solyc01g079120.2, Solyc01g079160.2, Solyc01g080390.1, Solyc01g081010.2, Solyc01g081450.2, Solyc01g086780.1, Solyc01g087360.1, Solyc01g087540.2, Solyc01g087620.2, Solyc01g088370.2, Solyc01g090020.1, Solyc01g094070.2, Solyc01g094430.1, Solyc01g094680.2, Solyc01g095130.2, Solyc01g095310.1, Solyc01g095560.2, Solyc01g097620.1, Solyc01g098050.1, Solyc01g098070.1, Solyc01g098080.2,
Solyc01g098630.2, Solyc01g098640.2, Solyc01g099820.2, Solyc01g102720.2, Solyc01g103500.2, Solyc01g103670.2, Solyc01g105150.2, Solyc01g105250.1, Solyc01g105390.2, Solyc01g105490.2, Solyc01g105860.2, Solyc01g106570.2, Solyc01g106700.2, Solyc01g106740.2, Solyc01g107400.2, Solyc01g107500.2, Solyc01g107510.2, Solyc01g108280.2, Solyc01g108820.1, Solyc01g110710.2, Solyc01g111670.2, Solyc01g112100.2, Solyc02g005060.1, Solyc02g005270.1, Solyc02g014160.1,
Solyc02g021320.1, Solyc02g023960.1, Solyc02g030620.1, Solyc02g030650.1, Solyc02g032140.1, Solyc02g032180.1, Solyc02g032290.1, Solyc02g032670.1, Solyc02g032690.1, Solyc02g036400.1, Solyc02g036420.1, Solyc02g037630.1, Solyc02g043930.1, Solyc02g061880.1, Solyc02g062480.1, Solyc02g062630.1, Solyc02g063230.1, Solyc02g063480.2, Solyc02g064730.2, Solyc02g064890.1, Solyc02g065610.2, Solyc02g067660.2, Solyc02g069660.2, Solyc02g069850.2, Solyc02g070220.2,
Solyc02g071840.1, Solyc02g071850.1, Solyc02g072220.1, Solyc02g072440.2, Solyc02g072540.2, Solyc02g072570.1, Solyc02g076820.2, Solyc02g076980.2, Solyc02g077930.1, Solyc02g077940.1, Solyc02g078170.1, Solyc02g080020.1, Solyc02g080100.1, Solyc02g081060.2, Solyc02g081480.2, Solyc02g082640.1, Solyc02g083060.1, Solyc02g083330.1, Solyc02g083480.2, Solyc02g083920.1, Solyc02g087540.1, Solyc02g088530.1, Solyc02g088900.2, Solyc02g089470.1, Solyc02g091060.1,
Solyc02g091380.1, Solyc02g092200.2, Solyc02g092330.2, Solyc03g005330.1, Solyc03g005620.2, Solyc03g005920.2, Solyc03g006340.2, Solyc03g013560.1, Solyc03g013570.1, Solyc03g020000.2, Solyc03g031500.1, Solyc03g033510.2, Solyc03g033980.2, Solyc03g034260.1, Solyc03g043680.1, Solyc03g043690.1, Solyc03g043720.2, Solyc03g043780.1, Solyc03g044560.1, Solyc03g044700.1, Solyc03g051930.2, Solyc03g058320.1, Solyc03g059070.2, Solyc03g059170.2, Solyc03g059180.2,
Solyc03g063680.1, Solyc03g070430.1, Solyc03g071630.1, Solyc03g078380.1, Solyc03g081250.1, Solyc03g082950.2, Solyc03g083950.1, Solyc03g094110.2, Solyc03g094170.1, Solyc03g096330.1, Solyc03g097000.2, Solyc03g098290.2, Solyc03g111620.1, Solyc03g112740.1, Solyc03g113150.2, Solyc03g113430.2, Solyc03g114160.1, Solyc03g114690.2, Solyc03g115950.2, Solyc03g116350.2, Solyc03g117860.2, Solyc03g118150.2, Solyc03g118670.2, Solyc03g118750.2, Solyc03g119560.1,
Solyc03g119620.1, Solyc03g120520.1, Solyc03g120880.2, Solyc03g120890.2, Solyc03g123400.1, Solyc03g123730.2, Solyc03g123750.2, Solyc04g007120.2, Solyc04g008500.2, Solyc04g009140.2, Solyc04g009500.2, Solyc04g009860.2, Solyc04g014580.1, Solyc04g015350.2, Solyc04g015940.2, Solyc04g016550.2, Solyc04g017740.1, Solyc04g024470.1, Solyc04g025620.1, Solyc04g026380.2, Solyc04g039690.1, Solyc04g049660.1, Solyc04g049780.1, Solyc04g049920.2, Solyc04g051630.1,
Solyc04g052990.1, Solyc04g055010.2, Solyc04g056490.1, Solyc04g058010.2, Solyc04g064660.1, Solyc04g064840.1, Solyc04g071600.2, Solyc04g072560.2, Solyc04g072880.2, Solyc04g074190.2, Solyc04g074560.1, Solyc04g074570.1, Solyc04g074580.1, Solyc04g074910.2, Solyc04g076600.1, Solyc04g076620.2, Solyc04g076690.2, Solyc04g077040.2, Solyc04g078540.2, Solyc04g078670.2, Solyc04g078680.2, Solyc04g079990.2, Solyc04g080630.2, Solyc04g080680.2, Solyc04g080770.2,
Solyc04g082450.2, Solyc04g082790.2, Solyc05g006340.2, Solyc05g006820.2, Solyc05g007550.1, Solyc05g008520.2, Solyc05g009700.2, Solyc05g010140.2, Solyc05g010350.2, Solyc05g010530.2, Solyc05g012840.1, Solyc05g013250.1, Solyc05g013390.1, Solyc05g013860.2, Solyc05g013950.1, Solyc05g014300.1, Solyc05g014660.1, Solyc05g014710.2, Solyc05g014760.2, Solyc05g015050.2, Solyc05g015440.1, Solyc05g015560.1, Solyc05g016000.1, Solyc05g016570.1, Solyc05g016600.1,
Solyc05g018260.1, Solyc05g021360.1, Solyc05g023910.1, Solyc05g025800.1, Solyc05g032780.1, Solyc05g032880.2, Solyc05g040020.1, Solyc05g040060.1, Solyc05g041970.1, Solyc05g042190.1, Solyc05g043200.1, Solyc05g045720.1, Solyc05g047650.1, Solyc05g050440.2, Solyc05g050510.2, Solyc05g050670.1, Solyc05g052410.1, Solyc05g052570.2, Solyc05g052640.2, Solyc05g052810.2, Solyc05g055040.2, Solyc06g009440.1, Solyc06g009480.1, Solyc06g010150.1, Solyc06g011370.2,
Solyc06g011500.1, Solyc06g019130.1, Solyc06g019150.1, Solyc06g024320.1, Solyc06g024390.1, Solyc06g032750.1, Solyc06g033980.2, Solyc06g034130.2, Solyc06g036140.1, Solyc06g036780.2, Solyc06g043360.1, Solyc06g051300.2, Solyc06g051340.1, Solyc06g051530.1, Solyc06g051720.2, Solyc06g054030.2, Solyc06g060030.1, Solyc06g062870.2, Solyc06g063140.2, Solyc06g063430.1, Solyc06g064880.2, Solyc06g065800.2, Solyc06g066620.2, Solyc06g068390.1, Solyc06g069550.1,
Solyc06g069710.2, Solyc06g069830.1, Solyc06g071050.2, Solyc06g071620.2, Solyc06g071810.1, Solyc06g071930.1, Solyc06g072330.2, Solyc06g072880.1, Solyc06g074180.1, Solyc06g075680.1, Solyc06g075930.1, Solyc06g076240.1, Solyc06g082060.2, Solyc06g082580.2, Solyc06g082870.2, Solyc06g083010.1, Solyc06g084300.1, Solyc07g005410.2, Solyc07g005860.2, Solyc07g006150.2, Solyc07g006570.2, Solyc07g007040.2, Solyc07g008380.1, Solyc07g008800.2, Solyc07g009390.1,
Solyc07g009430.1, Solyc07g015810.1, Solyc07g015820.1, Solyc07g015830.1, Solyc07g015850.1, Solyc07g017380.1, Solyc07g017870.1, Solyc07g023940.1, Solyc07g025300.1, Solyc07g026940.1, Solyc07g038170.1, Solyc07g038190.2, Solyc07g040730.1, Solyc07g040770.1, Solyc07g041500.2, Solyc07g042820.2, Solyc07g043450.1, Solyc07g043620.2, Solyc07g044800.2, Solyc07g047690.1, Solyc07g051950.2, Solyc07g052180.1, Solyc07g053380.1, Solyc07g054890.1, Solyc07g054900.2,
Solyc07g055660.2, Solyc07g055880.1, Solyc07g061770.2, Solyc07g061950.2, Solyc07g062690.1, Solyc07g063130.2, Solyc07g063970.2, Solyc07g065410.1, Solyc07g066090.2, Solyc07g066160.1, Solyc07g066460.2, Solyc07g066650.2, Solyc08g006130.1, Solyc08g008590.2, Solyc08g014320.1, Solyc08g015850.1, Solyc08g016480.1, Solyc08g016560.1, Solyc08g016790.1, Solyc08g021850.1, Solyc08g023280.2, Solyc08g023430.1, Solyc08g029270.1, Solyc08g036530.1, Solyc08g044370.1,
Solyc08g044500.1, Solyc08g048330.1, Solyc08g061260.2, Solyc08g061330.1, Solyc08g061530.1, Solyc08g061830.1, Solyc08g061870.1, Solyc08g062230.1, Solyc08g062400.1, Solyc08g062570.1, Solyc08g062650.2, Solyc08g065230.1, Solyc08g065730.1, Solyc08g065820.1, Solyc08g068060.2, Solyc08g068850.2, Solyc08g074550.2, Solyc08g076210.2, Solyc08g077270.2, Solyc08g078330.2, Solyc08g078710.1, Solyc08g082130.2, Solyc09g005290.1, Solyc09g008950.1, Solyc09g009460.2,
Solyc09g009860.1, Solyc09g009940.2, Solyc09g009950.2, Solyc09g011120.1, Solyc09g011310.2, Solyc09g011450.2, Solyc09g011540.2, Solyc09g011670.2, Solyc09g012050.1, Solyc09g012060.1, Solyc09g015410.1, Solyc09g015430.2, Solyc09g015470.2, Solyc09g015640.1, Solyc09g030410.1, Solyc09g031630.1, Solyc09g031700.2, Solyc09g037060.1, Solyc09g037090.1, Solyc09g042230.1, Solyc09g050050.1, Solyc09g055650.1, Solyc09g056150.1, Solyc09g056170.2, Solyc09g056250.1,
Solyc09g056430.2, Solyc09g057750.1, Solyc09g059090.1, Solyc09g059320.1, Solyc09g061240.1, Solyc09g061310.2, Solyc09g061780.1, Solyc09g064790.2, Solyc09g064940.2, Solyc09g065360.2, Solyc09g065840.2, Solyc09g066110.2, Solyc09g072520.1, Solyc09g074260.1, Solyc09g082230.1, Solyc09g082480.1, Solyc09g082670.2, Solyc09g090130.2, Solyc09g090800.1, Solyc09g091130.2, Solyc09g091530.1, Solyc09g091640.1, Solyc09g092090.2, Solyc09g098060.2, Solyc10g005220.2,
Solyc10g005730.2, Solyc10g007890.2, Solyc10g007970.1, Solyc10g008170.2, Solyc10g008280.2, Solyc10g011650.2, Solyc10g012060.2, Solyc10g012170.2, Solyc10g012250.1, Solyc10g017830.1, Solyc10g018040.1, Solyc10g018240.1, Solyc10g018340.1, Solyc10g045660.1, Solyc10g046960.1, Solyc10g047080.1, Solyc10g047690.1, Solyc10g049460.1, Solyc10g049830.1, Solyc10g052680.1, Solyc10g054510.1, Solyc10g054770.1, Solyc10g054780.1, Solyc10g054830.1, Solyc10g061950.1,
Solyc10g062160.1, Solyc10g074700.1, Solyc10g074770.1, Solyc10g078800.1, Solyc10g078920.1, Solyc10g081330.1, Solyc10g081630.1, Solyc10g081810.1, Solyc10g083260.1, Solyc10g083890.1, Solyc10g084130.1, Solyc10g084470.1, Solyc10g085270.1, Solyc10g086020.1, Solyc11g006160.1, Solyc11g008100.1, Solyc11g008280.1, Solyc11g008920.1, Solyc11g010260.1, Solyc11g010740.1, Solyc11g011490.1, Solyc11g012050.1, Solyc11g012950.1, Solyc11g013720.1, Solyc11g020370.1,
Solyc11g020480.1, Solyc11g027660.1, Solyc11g027760.1, Solyc11g027770.1, Solyc11g039480.1, Solyc11g039890.1, Solyc11g042490.1, Solyc11g042530.1, Solyc11g042760.1, Solyc11g043010.1, Solyc11g043090.1, Solyc11g044240.1, Solyc11g045050.1, Solyc11g045410.1, Solyc11g051160.1, Solyc11g056430.1, Solyc11g056610.1, Solyc11g061710.1, Solyc11g061930.1, Solyc11g062430.1, Solyc11g064780.1, Solyc11g065130.1, Solyc11g065650.1, Solyc11g065960.1, Solyc11g066440.1,
Solyc11g066670.1, Solyc11g066680.1, Solyc11g068470.1, Solyc11g068850.1, Solyc11g069670.1, Solyc11g069930.1, Solyc12g005000.1, Solyc12g005150.1, Solyc12g006150.1, Solyc12g006590.1, Solyc12g006600.1, Solyc12g007300.1, Solyc12g008850.1, Solyc12g009140.1, Solyc12g010160.1, Solyc12g010190.1, Solyc12g010880.1, Solyc12g011170.1, Solyc12g014390.1, Solyc12g015870.1, Solyc12g017580.1, Solyc12g017700.1, Solyc12g019110.1, Solyc12g019190.1, Solyc12g026450.1,
Solyc12g027800.1, Solyc12g035510.1, Solyc12g035690.1, Solyc12g036420.1, Solyc12g038240.1, Solyc12g038540.1, Solyc12g038840.1, Solyc12g038920.1, Solyc12g040760.1, Solyc12g049120.1, Solyc12g056090.1, Solyc12g062660.1, Solyc12g062730.1, Solyc12g062770.1, Solyc12g062960.1, Solyc12g082770.1, Solyc12g088060.1, Solyc12g088120.1, Solyc12g088400.1, Solyc12g088940.1, Solyc12g098670.1, Solyc12g099020.1, Solyc12g099640.1, Solyc12g099850.1, TCP12,
tft4, TIL', VP2
